Chorismate biosynthesis in Psilocybe cf. subviscida

Class: Metabolic intermediate biosynthesis. Proteins placed by automatic annotation (unreviewed entries).

Sub-pathway: chorismate from D-erythrose 4-phosphate and phosphoenolpyruvate
Step 1 of 7: 3-deoxy-7-phosphoheptulonate synthase (EC 2.5.1.54). Genes: D9619_002258 (A0A8H5F2J0)
  D-erythrose 4-phosphate + phosphoenolpyruvate + H2O = 7-phospho-2-dehydro-3-deoxy-D-arabino-heptonate + phosphate [RHEA:14717]
Step 6 of 7: 3-phosphoshikimate 1-carboxyvinyltransferase (EC 2.5.1.19); 3-dehydroquinate synthase (EC 4.2.3.4); 3-dehydroquinate dehydratase (EC 4.2.1.10); shikimate dehydrogenase (NADP(+)) (EC 1.1.1.25); shikimate kinase (EC 2.7.1.71). Genes: D9619_010374 (A0A8H5ASB6)
  3-phosphoshikimate + phosphoenolpyruvate = 5-O-(1-carboxyvinyl)-3-phosphoshikimate + phosphate [RHEA:21256]
  7-phospho-2-dehydro-3-deoxy-D-arabino-heptonate = 3-dehydroquinate + phosphate [RHEA:21968]
  3-dehydroquinate = 3-dehydroshikimate + H2O [RHEA:21096]
  shikimate + NADP(+) = 3-dehydroshikimate + NADPH + H(+) [RHEA:17737]
  shikimate + ATP = 3-phosphoshikimate + ADP + H(+) [RHEA:13121]
Step 7 of 7: chorismate synthase (EC 4.2.3.5). Genes: D9619_003060 (A0A8H5AZ10)
  5-O-(1-carboxyvinyl)-3-phosphoshikimate = chorismate + phosphate [RHEA:21020]
